A KEGG organism pathway
Organism: Aphidius gifuensis (Eukaryotes > Animals > Insects > Hymenoptera)
Derived from the reference map by orthology, which does not show that the pathway is active here.

[Genes]
- Chc (122855062): clathrin heavy chain [K04646]
- AP-2alpha (122849088): AP-2 complex subunit alpha [K11824]
- AP-2mu (122855203): AP-2 complex subunit mu [K11826]
- AP-2sigma (122857753): AP-2 complex subunit sigma [K11827]
- garnet (122856747): AP-3 complex subunit delta-1 isoform X1 [K12396]
- rb (122854584): AP-3 complex subunit beta-1 [K12397]
- carmine (122858602): AP-3 complex subunit mu-1 [K12398]
- or (122851377): AP-3 complex subunit sigma-1 isoform X1 [K12399]
- Blos1 (122852377): biogenesis of lysosome-related organelles complex 1 subunit 1 [K20185]
- Blos2 (122852417): biogenesis of lysosome-related organelles complex 1 subunit 2 [K16750]
- 122852668: uncharacterized protein LOC122852668 isoform X1 [K20186]
- Blos4 (122860547): biogenesis of lysosome-related organelles complex 1 subunit 4 [K08366]
- 122852032: biogenesis of lysosome-related organelles complex 1 subunit 5-like [K20187]
- 122852131: LOW QUALITY PROTEIN: biogenesis of lysosome-related organelles complex 1 subunit 5-like [K20187]
- Pldn (122849926): biogenesis of lysosome-related organelles complex 1 subunit 6 [K20188]
- Snapin (122856948): SNAPIN protein homolog [K20002]
- Dysb (122856871): dysbindin protein homolog [K20189]
- Snap29 (122852220): synaptosomal-associated protein 29 [K08509]
- Syx17 (122856712): syntaxin-17 [K08491]
- 122856847: formylglycine-generating enzyme isoform X1 [K13444; EC 1.8.3.7]
- Gnptab (122858826): N-acetylglucosamine-1-phosphotransferase subunits alpha/beta [K08239; EC 2.7.8.17]
- AP-1gamma (122848951): AP-1 complex subunit gamma-1 isoform X1 [K12391]
- AP-1-2beta (122858968): AP-1 complex subunit beta-1 isoform X1 [K12392]
- AP-1mu (122852841): AP-1 complex subunit mu-1 [K12393]
- AP-1sigma (122854851): AP-1 complex subunit sigma-2 isoform X1 [K12394]
- Gga (122857286): ADP-ribosylation factor-binding protein GGA1 [K12404]
- SPG11 (122858039): spatacsin isoform X1 [K19026]
- Sptz (122854492): zinc finger FYVE domain-containing protein 26 [K19027]
- 122857904: battenin-like isoform X1 [K12389]
- 122857905: battenin-like [K12389]
- Vps29 (122860179): vacuolar protein sorting-associated protein 29 [K18467]
- Vps35 (122848070): vacuolar protein sorting-associated protein 35 isoform X1 [K18468]
- Vps26 (122850149): vacuolar protein sorting-associated protein 26B-like [K18466]
- Rab7 (122859561): ras-related protein Rab-7a [K07897; EC 3.6.5.2]
- Plekhm1 (122857645): uncharacterized protein LOC122857645 [K23282]
- 122847487: V-type proton ATPase catalytic subunit A [K02145; EC 7.1.2.2]
- Vha55 (122852851): V-type proton ATPase subunit B [K02147]
- Vha44 (122851578): V-type proton ATPase subunit C isoform X1 [K02148]
- Vha36-1 (122854646): V-type proton ATPase subunit D [K02149]
- Vha26 (122858158): V-type proton ATPase subunit E isoform X1 [K02150]
- Vha14-1 (122848519): V-type proton ATPase subunit F [K02151]
- Vha13 (122855161): V-type proton ATPase subunit G [K02152]
- VhaSFD (122853766): V-type proton ATPase subunit H isoform X1 [K02144]
- Vha100-2 (122850039): V-type proton ATPase 116 kDa subunit a1 isoform X1 [K02154]
- Vha100-1 (122852178): LOW QUALITY PROTEIN: V-type proton ATPase 116 kDa subunit a1 [K02154]
- 122852280: V-type proton ATPase 21 kDa proteolipid subunit-like [K03661]
- VhaPPA1-1 (122853338): V-type proton ATPase 21 kDa proteolipid subunit [K03661]
- Vha16 (122854703): V-type proton ATPase 16 kDa proteolipid subunit [K02155]
- VhaAC39-1 (122847458): V-type proton ATPase subunit d [K02146]
- VhaM9.7-b (122848857): V-type proton ATPase subunit e [K02153]
- 122852849: V-type proton ATPase subunit S1-like [K03662]
- Rbcn-3A (122860418): dmX-like protein 2 isoform X1 [K24155]
- rogdi (122859198): protein rogdi isoform X1 [K24628]
- Rbcn-3B (122854657): WD repeat-containing protein 7 isoform X1 [K24738]
- mtd (122854370): oxidation resistance protein 1-like isoform X1 [K25442]
- Lamp1 (122861025): lysosome-associated membrane glycoprotein 1-like isoform X1 [K06528]
- 122852297: lysosome-associated membrane glycoprotein 5 [K28774]
- 122849124: CD63 antigen-like [K06497]
- 122849125: CD63 antigen-like [K06497]
- 122849148: CD63 antigen-like [K06497]
- 122849463: uncharacterized protein LOC122849463 [K06497]
- 122858746: CD63 antigen-like isoform X1 [K06497]
- 122859239: 23 kDa integral membrane protein-like [K06497]
- 122848563: uncharacterized protein LOC122848563 [K08515]
- 122855817: uncharacterized protein LOC122855817 [K08515]
- Vamp7 (122858335): vesicle-associated membrane protein 7 [K08515]
- Arl8 (122859072): ADP-ribosylation factor-like protein 8B-A [K07955]
- Vps11 (122852141): vacuolar protein sorting-associated protein 11 homolog [K20179]
- Vps16A (122854344): vacuolar protein sorting-associated protein 16 homolog [K20180]
- dor (122851336): vacuolar protein sorting-associated protein 18 homolog isoform X1 [K20181]
- car (122854134): vacuolar protein sorting-associated protein 33A isoform X1 [K20182]
- Vps39 (122853060): vam6/Vps39-like protein [K20183]
- lt (122849750): vacuolar protein sorting-associated protein 41 homolog [K20184]
- 122852510: kxDL motif-containing protein CG10681 isoform X1 [K20818]
- BORCS5 (122860956): BLOC-1-related complex subunit 5 [K20819]
- BORCS6 (122851588): BLOC-1-related complex subunit 6 isoform X1 [K20820]
- BORCS7 (122858334): BLOC-1-related complex subunit 7 [K20821]
- 122852287: BLOC-1-related complex subunit 8 homolog [K20822]
- Tor (122848137): serine/threonine-protein kinase Tor [K07203; EC 2.7.11.1]
- raptor (122857696): regulatory-associated protein of mTOR isoform X1 [K07204]
- Lst8 (122857325): target of rapamycin complex subunit lst8 [K08266]
- 122855361: telomere length regulation protein TEL2 homolog [K11137]
- Tti1 (122854563): TELO2-interacting protein 1 homolog [K20403]
- RagA-B (122848320): ras-related GTP-binding protein A [K16185]
- RagC-D (122859094): ras-related GTP-binding protein C [K16186]
- Lamtor1 (122858810): ragulator complex protein LAMTOR1 [K20397]
- 122858189: ragulator complex protein LAMTOR2 homolog isoform X1 [K20398]
- 122858190: ragulator complex protein LAMTOR2 homolog [K20398]
- Lamtor3 (122853291): ragulator complex protein LAMTOR3-A [K04370]
- Lamtor4 (122853306): ragulator complex protein LAMTOR4 homolog [K20399]
- Lamtor5 (122855669): uncharacterized protein LOC122855669 [K16344]
- 122860623: MTOR-associated protein MEAK7 [K27947]
- anchor (122851857): integral membrane protein GPR155 isoform X1 [K28455]
- FIG4 (122852428): polyphosphoinositide phosphatase [K22913; EC 3.1.3.-]
- fab1 (122853077): 1-phosphatidylinositol 3-phosphate 5-kinase isoform X1 [K00921; EC 2.7.1.150]
- 122849647: heparan-alpha-glucosaminide N-acetyltransferase-like isoform X1 [K10532; EC 2.3.1.78]
- 122856029: heparan-alpha-glucosaminide N-acetyltransferase-like [K10532; EC 2.3.1.78]
- 122858088: mucolipin-3-like [K04994]
- Mvl (122847401): protein Malvolio isoform X1 [K21398]
- 122855648: protein Malvolio-like [K21398]
- Cln7 (122855479): major facilitator superfamily domain-containing protein 8-like [K12307]
- ClC-b (122852938): H(+)/Cl(-) exchange transporter 7 [K05016]
- Tpcn1 (122855469): two pore calcium channel protein 1-like isoform X1 [K16896]
- 122850993: NPC intracellular cholesterol transporter 1-like [K12385]
- Npc1a (122852444): NPC intracellular cholesterol transporter 1 [K12385]
- 122858061: patched domain-containing protein 3-like [K12385]
- 122861144: NPC intracellular cholesterol transporter 1 homolog 1b-like isoform X1 [K12385]
- Npc2b (122847657): ecdysteroid-regulated 16 kDa protein [K13443]
- 122851095: NPC intracellular cholesterol transporter 2-like [K13443]
- 122853201: NPC intracellular cholesterol transporter 2 homolog a-like [K13443]
- 122853202: uncharacterized protein LOC122853202 [K13443]
- 122854865: NPC intracellular cholesterol transporter 2 homolog a-like [K13443]
- 122853416: LOW QUALITY PROTEIN: cholesterol transporter ABCA5-like [K05648]
- Vps13 (122848567): vacuolar protein sorting-associated protein 13 isoform X1 [K19525]
- 122854357: vacuolar protein sorting-associated protein 13A-like [K19525]
- Osbp (122848372): oxysterol-binding protein 1 isoform X1 [K20456]
- 122851412: oxysterol-binding protein-related protein 2 [K20174]
- Ent1 (122848098): equilibrative nucleoside transporter 3-like [K15014]
- 122848199: equilibrative nucleoside transporter 2-like isoform X1 [K15014]
- 122849350: equilibrative nucleoside transporter 1-like [K15014]
- 122849351: equilibrative nucleoside transporter 3-like [K15014]
- 122852766: equilibrative nucleoside transporter 1-like [K15014]
- 122847325: proton-coupled amino acid transporter-like protein pathetic isoform X1 [K14209]
- 122848104: proton-coupled amino acid transporter-like protein pathetic [K14209]
- 122856797: proton-coupled amino acid transporter-like protein CG1139 isoform X1 [K14209]
- 122856818: proton-coupled amino acid transporter-like protein pathetic isoform X1 [K14209]
- 122856826: proton-coupled amino acid transporter-like protein pathetic [K14209]
- 122858475: proton-coupled amino acid transporter-like protein pathetic [K14209]
- 122859261: proton-coupled amino acid transporter-like protein CG1139 [K14209]
- Ctns (122858699): cystinosin homolog isoform X1 [K12386]
- MFS10 (122857619): LOW QUALITY PROTEIN: sialin [K12301]
- 122853368: lysosomal aspartic protease-like [K01379; EC 3.4.23.5]
- cathD (122853369): lysosomal aspartic protease [K01379; EC 3.4.23.5]
- 122858578: procathepsin L-like [K01365; EC 3.4.22.15]
- 122858581: cathepsin L-like [K01365; EC 3.4.22.15]
- 122851833: beta-galactosidase-1-like protein [K12309; EC 3.2.1.23]
- 122854632: lysosomal alpha-glucosidase-like [K12316; EC 3.2.1.20]
- 122849515: lysosomal acid glucosylceramidase-like [K01201; EC 3.2.1.45]
- 122858337: lysosomal acid glucosylceramidase-like [K01201; EC 3.2.1.45]
- 122861124: lysosomal acid glucosylceramidase-like [K01201; EC 3.2.1.45]
- 122854841: alpha-N-acetylgalactosaminidase [K01204; EC 3.2.1.49]
- Naglu (122858850): alpha-N-acetylglucosaminidase [K01205; EC 3.2.1.50]
- 122857131: beta-glucuronidase [K01195; EC 3.2.1.31]
- Fuca (122856963): alpha-L-fucosidase [K01206; EC 3.2.1.51]
- 122852035: beta-hexosaminidase subunit beta-like [K12373; EC 3.2.1.52]
- 122852036: beta-hexosaminidase subunit beta-like [K12373; EC 3.2.1.52]
- 122858312: chitooligosaccharidolytic beta-N-acetylglucosaminidase [K12373; EC 3.2.1.52]
- 122860797: chitooligosaccharidolytic beta-N-acetylglucosaminidase-like [K12373; EC 3.2.1.52]
- Hexo1 (122860798): chitooligosaccharidolytic beta-N-acetylglucosaminidase-like [K12373; EC 3.2.1.52]
- 122855867: beta-mannosidase [K01192; EC 3.2.1.25]
- LManII (122848060): lysosomal alpha-mannosidase-like isoform X1 [K12311; EC 3.2.1.24]
- 122848107: hyaluronidase-like isoform X1 [K01197; EC 3.2.1.35]
- 122853211: arylsulfatase B-like [K01135; EC 3.1.6.12]
- 122856674: arylsulfatase B isoform X1 [K01135; EC 3.1.6.12]
- 122858330: arylsulfatase B-like [K01135; EC 3.1.6.12]
- 122860396: N-acetylglucosamine-6-sulfatase-like [K01137; EC 3.1.6.14]
- Ids (122858749): iduronate 2-sulfatase [K01136; EC 3.1.6.13]
- Sgsh (122857702): N-sulphoglucosamine sulphohydrolase [K01565; EC 3.10.1.1]
- 122849033: lipase 3-like [K01052; EC 3.1.1.13]
- 122849040: lipase 3-like [K01052; EC 3.1.1.13]
- 122849062: lipase 3-like [K01052; EC 3.1.1.13]
- 122852243: lipase 3-like [K01052; EC 3.1.1.13]
- 122853980: lipase 1-like [K01052; EC 3.1.1.13]
- 122853981: lipase 3-like [K01052; EC 3.1.1.13]
- 122853982: lipase 3-like [K01052; EC 3.1.1.13]
- 122853985: lipase 3-like [K01052; EC 3.1.1.13]
- 122859316: lipase 3-like isoform X1 [K01052; EC 3.1.1.13]
- 122859329: lipase 3-like isoform X1 [K01052; EC 3.1.1.13]
- 122859330: lipase 3-like isoform X1 [K01052; EC 3.1.1.13]
- 122859760: lipase 1-like [K01052; EC 3.1.1.13]
- 122859762: lipase 3-like [K01052; EC 3.1.1.13]
- 122859770: lipase 3-like [K01052; EC 3.1.1.13]
- 122852769: phospholipase A2 group XV-like [K06129; EC 3.1.1.5]
- DNaseII (122857070): plancitoxin-1 [K01158; EC 3.1.22.1]
- 122847403: prostatic acid phosphatase-like [K14410; EC 3.1.3.2]
- 122854091: venom acid phosphatase Acph-1-like [K14410; EC 3.1.3.2]
- 122861223: lysosomal acid phosphatase-like [K14410; EC 3.1.3.2]
- 122848899: sphingomyelin phosphodiesterase [K12350; EC 3.1.4.12]
- 122848424: N(4)-(Beta-N-acetylglucosaminyl)-L-asparaginase- like [K01444; EC 3.5.1.26]
- Sap-r (122848256): prosaposin [K12382]
- Ppt2 (122853179): lysosomal thioesterase PPT2 homolog [K01074; EC 3.1.2.22]
- Ppt1 (122858318): palmitoyl-protein thioesterase 1 [K01074; EC 3.1.2.22]
- 122858967: lipopolysaccharide-induced tumor necrosis factor-alpha factor homolog
- 122859304: lipopolysaccharide-induced tumor necrosis factor-alpha factor homolog isoform X1
- 122859701: lipopolysaccharide-induced tumor necrosis factor-alpha factor-like

This pathway is Lysosome - Aphidius gifuensis.
KEGG pathway agif04142
Class: Cellular Processes > Transport and catabolism
